Pathway: Lysine degradation - Candidatus Odyssella acanthamoebae
KEGG pathway paca00310
Organism: Candidatus Odyssella acanthamoebae (Prokaryotes > Bacteria > Alphaproteobacteria > Odyssella)
Genes are placed on KEGG's reference pathway by orthology. The organism may not use every step.
Class: Metabolism > Amino acid metabolism

Reactions
- Glutaryl-CoA => Crotonoyl-CoA. Glutaryl-CoA + Electron-transferring flavoprotein <=> Crotonoyl-CoA + Reduced electron-transferring flavoprotein + CO2 (R02488, EC 1.3.8.6). Catalysed by glutaryl-CoA dehydrogenase: ID47_09110.
- Acetoacetyl-CoA => Acetyl-CoA. 2 Acetyl-CoA <=> CoA + Acetoacetyl-CoA (R00238, EC 2.3.1.9). Catalysed by acetyl-CoA C-acetyltransferase: ID47_03805, ID47_04085.
- [Dihydrolipoyllysine-residue succinyltransferase] S-glutaryldihydrolipoyllysine => Glutaryl-CoA. Glutaryl-CoA + Enzyme N6-(dihydrolipoyl)lysine <=> CoA + [Dihydrolipoyllysine-residue succinyltransferase] S-glutaryldihydrolipoyllysine (R02571, EC 2.3.1.61). Catalysed by 2-oxoglutarate dehydrogenase E2 component (dihydrolipoamide succinyltransferase): ID47_01815.
- Enzyme N6-(dihydrolipoyl)lysine => Enzyme N6-(lipoyl)lysine. Enzyme N6-(dihydrolipoyl)lysine + NAD+ <=> Enzyme N6-(lipoyl)lysine + NADH + H+ (R07618, EC 1.8.1.4). Catalysed by dihydrolipoyl dehydrogenase: ID47_03610, ID47_01820.
- D-Lysine <=> 6-Amino-2-oxohexanoate. D-Lysine + 2-Oxo acid <=> 6-Amino-2-oxohexanoate + D-Amino acid (R02851, EC 2.6.1.21). Catalysed by D-alanine transaminase: ID47_00065.
